matairesinol biosynthesis in Minicystis rosea
Subsystem of Minicystis-rosea (paromita98/RECONSTRUCTION-OF-GENOME-SCALE-METABOLIC-MODEL), a genome-scale metabolic model of Minicystis rosea. It holds 3 reactions and 4 genes.

1. methanol:hydrogen-peroxide oxidoreductase, EC 1.11.1.6, 1.11.1.21
   H2O2 + Methanol → 2 H2O + Formaldehyde  (cytosol)
   Genes: NZ_CP016211_1_13307766_13305637 or NZ_CP016211_1_14144534_14145814 or NZ_CP016211_1_1621853_1620405

2. Benzenediol:oxygen oxidoreductase, EC 1.10.3.2
   2 H2O + 4 Semidione → O2 + 4 Benzenediol  (cytosol)
   Genes: NZ_CP016211_1_9145031_9146728

3. L-phenylalanine:oxygen oxidoreductase (decarboxylating), EC 1.11.1.7
   O2 + L-Phenylalanine → CO2 + H2O + 2-Phenylacetamide  (cytosol)